# One carbon pool by folate - Gigantopelta aegis (peltospirid snail)
KEGG pathway gae00670
Organism: Gigantopelta aegis (peltospirid snail) (Eukaryotes > Animals > other Protostomes > Mollusks)
Genes are placed on KEGG's reference pathway by orthology. The organism may not use every step.
Class: Metabolism > Metabolism of cofactors and vitamins

C1-unit interconversion, eukaryotes (module M00141, complete in this genome):
1) Tetrahydrofolate <=> 5,10-Methylenetetrahydrofolate. 5,10-Methylenetetrahydrofolate + Glycine + H2O <=> Tetrahydrofolate + L-Serine (R00945, EC 2.1.2.1). Catalysed by glycine hydroxymethyltransferase: 121378394, 121385017.
2) 5,10-Methylenetetrahydrofolate <=> 5,10-Methenyltetrahydrofolate. 5,10-Methylenetetrahydrofolate + NADP+ <=> 5,10-Methenyltetrahydrofolate + NADPH (R01220, EC 1.5.1.5). Catalysed by methylenetetrahydrofolate dehydrogenase (NADP+) / methenyltetrahydrofolate cyclohydrolase / formyltetrahydrofolate synthetase: 121371275. Alternatively: 5,10-Methylenetetrahydrofolate + NAD+ <=> 5,10-Methenyltetrahydrofolate + NADH (R01218, EC 1.5.1.15). Catalysed by methylenetetrahydrofolate dehydrogenase(NAD+) / 5,10-methenyltetrahydrofolate cyclohydrolase: 121379190.
3) 5,10-Methenyltetrahydrofolate <=> 10-Formyltetrahydrofolate. 5,10-Methenyltetrahydrofolate + H2O <=> 10-Formyltetrahydrofolate + H+ (R01655, EC 3.5.4.9). Catalysed by methylenetetrahydrofolate dehydrogenase (NADP+) / methenyltetrahydrofolate cyclohydrolase / formyltetrahydrofolate synthetase: 121371275; methylenetetrahydrofolate dehydrogenase(NAD+) / 5,10-methenyltetrahydrofolate cyclohydrolase: 121379190.
4) 10-Formyltetrahydrofolate <=> Tetrahydrofolate. Tetrahydrofolate + Formate + ATP <=> ADP + Orthophosphate + 10-Formyltetrahydrofolate (R00943, EC 6.3.4.3). Catalysed by methylenetetrahydrofolate dehydrogenase (NADP+) / methenyltetrahydrofolate cyclohydrolase / formyltetrahydrofolate synthetase: 121371275.

Methionine degradation (module M00035, complete in this genome):
1) L-Methionine => S-Adenosyl-L-methionine. Orthophosphate + Diphosphate + S-Adenosyl-L-methionine <=> ATP + L-Methionine + H2O (R00177, EC 2.5.1.6). Catalysed by S-adenosylmethionine synthetase: 121375815, 121378821, 121379089.
2) S-Adenosyl-L-methionine => S-Adenosyl-L-homocysteine. S-Adenosyl-L-methionine + DNA cytosine <=> S-Adenosyl-L-homocysteine + 5-Methylcytosine in DNA (R04858, EC 2.1.1.37). Catalysed by DNA (cytosine-5)-methyltransferase 1: 121383258, 121391601.
3) S-Adenosyl-L-homocysteine => L-Homocysteine. S-Adenosyl-L-homocysteine + H2O <=> Adenosine + L-Homocysteine (R00192, EC 3.13.2.1). Catalysed by adenosylhomocysteinase: 121369295, 121388323.
4) L-Serine + L-Homocysteine => L-Cystathionine. L-Serine + L-Homocysteine <=> L-Cystathionine + H2O (R01290, EC 4.2.1.22). Catalysed by cystathionine beta-synthase: 121386616, 121386618.

Betaine biosynthesis, choline => betaine (module M00555, complete in this genome):
1) Choline => Betaine aldehyde. Choline + Acceptor <=> Betaine aldehyde + Reduced acceptor (R01025, EC 1.1.99.1). Catalysed by choline dehydrogenase: 121388457.
2) Betaine aldehyde => Betaine. Betaine aldehyde + NAD+ + H2O <=> Betaine + NADH + 2 H+ (R02565, EC 1.2.1.8). Catalysed by aldehyde dehydrogenase family 7 member A1: 121383301. Alternatively: Betaine aldehyde + NADP+ + H2O <=> Betaine + NADPH + 2 H+ (R02566, EC 1.2.1.8). Catalysed by aldehyde dehydrogenase family 7 member A1: 121383301.

Further reactions:
  L-Cystathionine => L-Cysteine. L-Cystathionine + H2O <=> L-Cysteine + Ammonia + 2-Oxobutanoate (R01001, EC 4.4.1.1). Catalysed by cystathionine gamma-lyase: 121374218, 121376186, 121392218.
  5-Methyltetrahydrofolate <=> Tetrahydrofolate. 5-Methyltetrahydrofolate + L-Homocysteine <=> Tetrahydrofolate + L-Methionine (R00946, EC 2.1.1.13). Catalysed by 5-methyltetrahydrofolate--homocysteine methyltransferase: 121371408.
  Tetrahydrofolate <=> 5,10-Methylenetetrahydrofolate. [Protein]-S8-aminomethyldihydrolipoyllysine + Tetrahydrofolate <=> Dihydrolipoylprotein + 5,10-Methylenetetrahydrofolate + Ammonia (R04125, EC 2.1.2.10). Catalysed by glycine cleavage system T protein (aminomethyltransferase): 121369257.
  5,10-Methylenetetrahydrofolate => 5-Methyltetrahydrofolate. 5-Methyltetrahydrofolate + NADP+ <=> 5,10-Methylenetetrahydrofolate + NADPH + H+ (R01224, EC 1.5.1.53). Catalysed by methylenetetrahydrofolate reductase (NADPH): 121390023.
  5,10-Methylenetetrahydrofolate <=> Dihydrofolate. dUMP + 5,10-Methylenetetrahydrofolate <=> Dihydrofolate + dTMP (R02101, EC 2.1.1.45). Catalysed by thymidylate synthase: 121382180.
  Dihydrofolate <=> Tetrahydrofolate. Tetrahydrofolate + NAD+ <=> Dihydrofolate + NADH + H+ (R00936, EC 1.5.1.3). Catalysed by dihydrofolate reductase: 121373679, 121390508, 121392703.
  Dihydrofolate <=> Tetrahydrofolate. Tetrahydrofolate + NADP+ <=> Dihydrofolate + NADPH + H+ (R00939, EC 1.5.1.3). Catalysed by dihydrofolate reductase: 121373679, 121390508, 121392703.
  5,10-Methenyltetrahydrofolate => Folinic acid. Folinic acid <=> 5,10-Methenyltetrahydrofolate + H2O (R02300, EC 2.1.2.10). Catalysed by glycine cleavage system T protein (aminomethyltransferase): 121369257.
  Folinic acid => 5,10-Methenyltetrahydrofolate. ATP + Folinic acid + H+ <=> ADP + Orthophosphate + 5,10-Methenyltetrahydrofolate (R02301, EC 6.3.3.2). Catalysed by 5-formyltetrahydrofolate cyclo-ligase: 121378860.
  5,10-Methenyltetrahydrofolate <=> 5-Formiminotetrahydrofolate. 5-Formiminotetrahydrofolate + H+ <=> 5,10-Methenyltetrahydrofolate + Ammonia (R02302, EC 4.3.1.4). Catalysed by glutamate formiminotransferase / formiminotetrahydrofolate cyclodeaminase: 121380340.
  5-Formiminotetrahydrofolate <=> Tetrahydrofolate. 5-Formiminotetrahydrofolate + L-Glutamate <=> Tetrahydrofolate + N-Formimino-L-glutamate (R02287, EC 2.1.2.5). Catalysed by glutamate formiminotransferase / formiminotetrahydrofolate cyclodeaminase: 121380340.
  5,10-Methenyltetrahydrofolate => Tetrahydrofolate. 5'-Phosphoribosylglycinamide + 5,10-Methenyltetrahydrofolate + H2O <=> 5'-Phosphoribosyl-N-formylglycinamide + Tetrahydrofolate (R04326, EC 2.1.2.2). Catalysed by phosphoribosylamine--glycine ligase / phosphoribosylglycinamide formyltransferase / phosphoribosylformylglycinamidine cyclo-ligase: 121390076.
  Folinic acid => Tetrahydrofolate. Folinic acid + L-Glutamate <=> Tetrahydrofolate + N-Formyl-L-glutamate (R03189, EC 2.1.2.5). Catalysed by glutamate formiminotransferase / formiminotetrahydrofolate cyclodeaminase: 121380340.
  10-Formyltetrahydrofolate => Tetrahydrofolate. 10-Formyltetrahydrofolate + NADP+ + H2O <=> Tetrahydrofolate + CO2 + NADPH + H+ (R00941, EC 1.5.1.6). Catalysed by formyltetrahydrofolate dehydrogenase: 121367582.
  10-Formyltetrahydrofolate <=> Tetrahydrofolate. 10-Formyltetrahydrofolate + 5'-Phosphoribosylglycinamide <=> Tetrahydrofolate + 5'-Phosphoribosyl-N-formylglycinamide (R04325, EC 2.1.2.2). Catalysed by phosphoribosylamine--glycine ligase / phosphoribosylglycinamide formyltransferase / phosphoribosylformylglycinamidine cyclo-ligase: 121390076.
  10-Formyltetrahydrofolate <=> Tetrahydrofolate. 10-Formyltetrahydrofolate + 1-(5'-Phosphoribosyl)-5-amino-4-imidazolecarboxamide <=> Tetrahydrofolate + 1-(5'-Phosphoribosyl)-5-formamido-4-imidazolecarboxamide (R04560, EC 2.1.2.3). Catalysed by phosphoribosylaminoimidazolecarboxamide formyltransferase / IMP cyclohydrolase: 121385470.
  L-Homocysteine => L-Methionine. S-Methyl-L-methionine + L-Homocysteine <=> 2 L-Methionine (R11063, EC 2.1.1.10). Catalysed by homocysteine S-methyltransferase: 121374963, 121391390.
  Folate => Tetrahydrofolate. Tetrahydrofolate + 2 NAD+ <=> Folate + 2 NADH + 2 H+ (R00937, EC 1.5.1.3). Catalysed by dihydrofolate reductase: 121373679, 121390508, 121392703.
  Folate => Tetrahydrofolate. Tetrahydrofolate + 2 NADP+ <=> Folate + 2 NADPH + 2 H+ (R00940, EC 1.5.1.3). Catalysed by dihydrofolate reductase: 121373679, 121390508, 121392703.
  Folate <=> Dihydrofolate. Dihydrofolate + NAD+ <=> Folate + NADH + H+ (R02235, EC 1.5.1.3). Catalysed by dihydrofolate reductase: 121373679, 121390508, 121392703.
  Folate <=> Dihydrofolate. Dihydrofolate + NADP+ <=> Folate + NADPH + H+ (R02236, EC 1.5.1.3). Catalysed by dihydrofolate reductase: 121373679, 121390508, 121392703.

Other genes on the map:
  121374123: glycine dehydrogenase (decarboxylating), mitochondrial-like isoform X1 [K00281; EC 1.4.4.2]
  121369109: dihydrolipoyl dehydrogenase, mitochondrial-like [K00382; EC 1.8.1.4]
  121389380: glycine cleavage system H protein-like [K02437]

Modules complete in this genome:
  Methionine degradation (M00035)
  C1-unit interconversion, eukaryotes (M00141)
  Cysteine biosynthesis, homocysteine + serine => cysteine (M00338)
  Betaine biosynthesis, choline => betaine (M00555)
  Glycine cleavage system (M00621)
